Cell cycle organisation > cytokinesis > endoplasmic reticulum (ER) reorganisation > ER-associated protein (Reticulon)
Physcomitrium patens, MapMan bin assignment (PLAZA 5.0)

Identifier: 13.4.5.1
Parent bin: Cell cycle organisation > cytokinesis > endoplasmic reticulum (ER) reorganisation

Genes assigned to this bin (6):
LOC112281827 LOC112279908 LOC112280554 LOC112290458 LOC112290153 LOC112289448
